A KEGG organism pathway
Organism: Mesorhizobium jarvisii (Prokaryotes > Bacteria > Alphaproteobacteria > Mesorhizobium)
Genes are placed on KEGG's reference pathway by orthology. The organism may not use every step.

## Reaction sequence 1
1) L-Glutamate => gamma-L-Glutamyl-L-cysteine. ATP + L-Glutamate + L-Cysteine <=> ADP + Orthophosphate + gamma-L-Glutamyl-L-cysteine (R00894, EC 6.3.2.2). Catalysed by glutamate---cysteine ligase: EB229_14450.
2) gamma-L-Glutamyl-L-cysteine => Glutathione. ATP + gamma-L-Glutamyl-L-cysteine + Glycine <=> ADP + Orthophosphate + Glutathione (R00497, EC 6.3.2.3). Catalysed by glutathione synthase: EB229_03675.

## Further reactions
* 5-Oxoproline => L-Glutamate. ATP + 5-Oxoproline + 2 H2O <=> ADP + Orthophosphate + L-Glutamate (R00251, EC 3.5.2.9). Catalysed by 5-oxoprolinase (ATP-hydrolysing): EB229_18630; 5-oxoprolinase (ATP-hydrolysing) subunit A: pxpA (EB229_13690), pxpA (EB229_13750).
* NADPH + Glutathione disulfide => NADP+ + Glutathione. 2 Glutathione + NADP+ <=> Glutathione disulfide + NADPH + H+ (R00115, EC 1.8.1.7). Catalysed by glutathione reductase (NADPH): EB229_12725, gor (EB229_22945).
* Glutathione => Cys-Gly + L-Glutamate. Glutathione + H2O <=> Cys-Gly + L-Glutamate (R00494, EC 3.4.19.13). Catalysed by gamma-glutamyltranspeptidase / glutathione hydrolase: ggt (EB229_03345), ggt (EB229_33910).
* Cys-Gly => Glycine + L-Cysteine. Cys-Gly + H2O <=> L-Cysteine + Glycine (R00899, EC 3.4.11.1, 3.4.11.2). Catalysed by leucyl aminopeptidase: EB229_22620, EB229_27205, EB229_34320; aminopeptidase N: EB229_27855.
* Glutathione + L-Amino acid => (5-L-Glutamyl)-L-amino acid + Cys-Gly. Glutathione + L-Amino acid <=> Cys-Gly + (5-L-Glutamyl)-L-amino acid (R01262, EC 2.3.2.2). Catalysed by gamma-glutamyltranspeptidase / glutathione hydrolase: ggt.
* RX + Glutathione => R-S-Glutathione. RX + Glutathione <=> Halide + R-S-Glutathione (R03522, EC 2.5.1.18). Catalysed by glutathione S-transferase: EB229_02760, EB229_03865, EB229_03945, EB229_07100, EB229_07275, EB229_11895, EB229_16835, EB229_16905, EB229_17355, EB229_19290, EB229_22790, EB229_24730, EB229_26575, EB229_27090.
* R-S-Glutathione => R-S-Cysteinylglycine + L-Glutamate. R-S-Glutathione + H2O <=> R-S-Cysteinylglycine + L-Glutamate (R03916, EC 2.3.2.2). Catalysed by gamma-glutamyltranspeptidase / glutathione hydrolase: ggt.
* R-S-Cysteinylglycine => S-Substituted L-cysteine + Glycine. R-S-Cysteinylglycine + H2O <=> S-Substituted L-cysteine + Glycine (R04951, EC 3.4.11.1, 3.4.11.2). Catalysed by leucyl aminopeptidase: EB229_22620, EB229_27205, EB229_34320; aminopeptidase N: EB229_27855.
* Glutathione <=> Cys-Gly + 5-Oxoproline (R11861, EC 4.3.2.7). Catalysed by glutathione-specific gamma-glutamylcyclotransferase: EB229_08065, EB229_11765, EB229_15960, EB229_18345.
* Glutathione => Glutathione disulfide. 2 Glutathione + ROOH <=> Glutathione disulfide + H2O + ROH (R12578, EC 1.11.1.27). Catalysed by glutaredoxin/glutathione-dependent peroxiredoxin: EB229_28650.
* NADP+ => NADPH. Isocitrate + NADP+ <=> 2-Oxoglutarate + CO2 + NADPH + H+ (R00267, EC 1.1.1.42). Catalysed by isocitrate dehydrogenase: EB229_24725.
* NADP+ => NADPH. 6-Phospho-D-gluconate + NADP+ <=> D-Ribulose 5-phosphate + CO2 + NADPH + H+ (R01528, EC 1.1.1.44). Catalysed by 6-phosphogluconate dehydrogenase: gnd (EB229_05565), gndA (EB229_08935).
* NADP+ => NADPH. beta-D-Glucose 6-phosphate + NADP+ <=> D-Glucono-1,5-lactone 6-phosphate + NADPH + H+ (R02736, EC 1.1.1.363, 1.1.1.49). Catalysed by glucose-6-phosphate 1-dehydrogenase: zwf (EB229_05560), zwf (EB229_12985).
* L-Ornithine => Putrescine. L-Ornithine <=> Putrescine + CO2 (R00670, EC 4.1.1.17). Catalysed by ornithine decarboxylase: EB229_10090, EB229_18580.

Name of this pathway: Glutathione metabolism - Mesorhizobium jarvisii
KEGG pathway mjr00480
Class: Metabolism > Metabolism of other amino acids

## Modules complete in this genome
* Glutathione biosynthesis, glutamate => glutathione (M00118)
